resveratrol biosynthesis

Organism: Miscanthus sinensis
Source: MsinensisCyc enzyme list, placed on PMN pathways by enzyme name (computationally predicted pathway/genome database)

Identifier: PWY-84
Pathway class: Stilbene Biosynthesis; Stilbene Phytoalexin Biosynthesis
Linked pathways: (E)-4-coumaroyl-CoA -> phenylpropanoid biosynthesis
Evidence in the reference record: computational

Summary (from the reference record of this pathway):
General background: Resveratrol (3,5,4'-trihydroxystilbene) is the major polyphenol produced in a restricted number of plant genera with Vitis, Arachis and Pinus as the prime representatives where it is formed as a general response to biotic and abiotic stress. Resveratrol has been recognized as a stilbene-type phytoalexin [PMID 8421520] [PMID 9127691] and represents a parent compound of a family of molecules such as glucosides (e.g. piceid) [PMID 12697026], methylated derivatives (e.g. pterostilbene) and oligomers (α-viniferin, ε-viniferin) [PMID 10552833] with some of them expressing a higher fungicide toxicity than resveratrol itself. The enzyme, stilbene synthase (STS), catalyzing the formation of either resveratrol from p-coumaryl-CoA and/or pinosylvin (pinosylvin metabolism) from cinnamoyl-CoA belongs to the plant specific polyketide synthases and is closely related to the chalcone synthase(s) (CHS) [PMID 2033084] [PMID 8083886]. However, and although both enzymes use the same condensation mechanism up to the tetraketide intermediate the ring closure is different leading to resveratrol via a aldol-type cyclization and decarboxylation (STS) and to naringenin chalcone by means of a Claisen-type cyclization (CHS) [PMID 11432743]. While chalcone synthase is present in most higher plants stilbene synthase has a much more resticted distribution in the plant kingdom. It has been demonstrated that CHS and STS share a high similarity on the DNA and protein level [PMID 2450022] and that the enzyme(s) activity and specificity can be altered by just a few changes on the nucleotide level [PMID 2200709] [PMID 2033084] [PMID 1400374] [PMID 8083886]. Stilbenes have been shown to possess a number of attributes that makes them a desirable compound class for genetic engineering. The introduction of stilbene synthase to plant species devoid of this enzymes leads to the formation of resveratrol [PMID 2103451] and its 3-O-glucosid (piceid) [PMID 8421520], at the same time diminishing the content of the antinutritive sinapate esters in Brassica napus [PMID 16160820] (sinapate ester biosynthesis) or enhancing the tolerance against the grapevine mold Botrytis cinera [PMID 11432907]. The often observed glucosylation of resveratrol has been discussed as protective measure to prevent molecules from enzymic oxidation and therefore extending the half-life of these compounds in the cell [PMID 12697026]. The increase or introduction of resveratrol and its derivatives in plants is highly beneficial for the human diet since stilbenes have been demonstrated to have cardioprotective effects and anticancer properties [PMID 15517885] [PMID 9127691]. About the pathway: Resveratrol is synthesized from p-coumaroyl-CoA and 3 molecules of malonyl-CoA. The enzyme stilbene (or resveratrol) synthase is not very specific and can also accept other CoA esters, aliphatic as well as aromatic ones as primers for poylyketide synthesis including substrates not being present in plants [PMID 12620343] [PMID 11432743]. It is therefore considered as one of the major generators of carbon skeleton diversity in natural products. A common observation for this type of reactions is the occurrence of derailment products such as bis-noryangonin and p-coumaroyltriacetic acid lactone. The formation of bis-noryangonin has been detected in most stilbene synthase catalyzed reactions [PMID 12620343] [PMID 11432743] and has been described as an artificial bye-product of the chalcone/stilbene synthase reaction after the addition of 2 malonyl-CoA [PMID 1155951]. However, the enzyme responsible for the catalysis of bisnoryangonin, i.e. styrylpyrone synthase has been partially purified from Equisetum arvense and demonstrated to be different from chalcone oder stilbene synthase. The enzyme also accepts with lower efficiency caffeoyl-CoA which leads to the formation of hispidin (hispidin) representing another styrylpyrone detected in this more primitive gametophyte. The formation of p-coumaroyltriacetic acid lactone is catalyzed by a novel enzyme distinct from stilbene synthase [PMID 10469148]. The enzyme converts p-coumaryl-CoA and 3 molecules of malonyl-CoA to a novel pyrone, a linear tetraketide which has been elongated but not cyclized, i.e. p-coumaroyltriacetate. The final cyclization to p-coumaryltriacetic acid lactone occurs spontaneously.

Reaction steps:
1. 2 H+ + (E)-4-coumaroyl-CoA + H2O + 3 malonyl-CoA => 4 coenzyme A + 3 CO2 + p-coumaroyltriacetate (EC 2.3.1; RXN-7577)
   no enzyme is linked to this step in the database
2. H+ + (E)-4-coumaroyl-CoA + 2 malonyl-CoA => bis-noryangonin + 3 coenzyme A + 2 CO2 (EC 2.3.1; RXN-7575)
   enzyme: bis-noryangonin synthase, encoded by Misin03G100000
3. 3 H+ + (E)-4-coumaroyl-CoA + 3 malonyl-CoA => trans-resveratrol + 4 coenzyme A + 4 CO2 (EC 2.3.1.95; RXN-87)
   enzyme: trihydroxystilbene synthase, encoded by Misin09G139800
4. p-coumaroyltriacetate => p-coumaroyltriacetic acid lactone + H2O (RXN-7578; spontaneous)
   follows step 1

Genes (2): Misin03G100000, Misin09G139800
